# Scf00045.g5050 targets

Organism: Utricularia gibba
Source: PlantRegMap
Method: promoter scan with the factor's binding motif, no further support

Genes with the motif in their promoter (520):
Scf00563.g19493, Scf00453.g17930, Scf00019.g2664, Scf00731.g21241, Scf00180.g11690, Scf00336.g15734, Scf00004.g881, Scf00042.g4819, Scf00075.g7032, Scf00001.g74, Scf00103.g8636, Scf00392.g16843, Scf00092.g8016, Scf00007.g1254, Scf01819.g25387, Scf00563.g19494, Scf00600.g19952, Scf00266.g14182, Scf00211.g12680, Scf01150.g23950, Scf00387.g16765, Scf00325.g15509, Scf00006.g1181, Scf00081.g7440, Scf00228.g13205,
Scf00140.g10269, Scf00093.g8069, Scf00014.g2076, Scf00365.g16337, Scf00186.g11848, Scf00493.g18568, Scf00544.g19279, Scf00007.g1298, Scf01420.g24771, Scf00668.g20651, Scf00102.g8572, Scf00499.g18659, Scf04282.g26420, Scf00133.g10009, Scf01514.g24978, Scf00145.g10435, Scf00207.g12572, Scf00458.g18020, Scf00945.g22869, Scf00399.g16982, Scf00023.g3150, Scf00127.g9754, ctg37656.g28021, Scf00051.g5525, Scf00182.g11731,
Scf00913.g22677, Scf00611.g20074, Scf00171.g11437, Scf00813.g21970, Scf00013.g2026, Scf02431.g25845, Scf00100.g8439, Scf01921.g25483, Scf00117.g9328, Scf00127.g9760, Scf00013.g1948, Scf01018.g23279, Scf00021.g2950, Scf00112.g9037, Scf00008.g1413, Scf00390.g16825, Scf01452.g24845, Scf00055.g5837, Scf00368.g16407, Scf00303.g15059, Scf00048.g5329, Scf00805.g21909, Scf00069.g6727, Scf00129.g9865, Scf00087.g7781,
Scf01333.g24545, Scf00336.g15733, Scf00482.g18384, Scf00578.g19709, Scf00170.g11417, Scf00112.g9073, Scf00153.g10771, Scf00021.g2873, Scf00444.g17778, ctg54511.g28372, Scf00013.g1949, Scf00474.g18256, Scf00377.g16571, Scf02405.g25837, Scf01793.g25356, Scf00050.g5459, Scf00409.g17173, Scf00074.g7006, Scf00020.g2769, Scf00582.g19741, Scf00116.g9255, Scf00155.g10822, Scf00208.g12608, ctg15447.g27074, Scf00013.g2012,
Scf01088.g23666, Scf00016.g2282, Scf00662.g20587, Scf00384.g16711, Scf01519.g24990, Scf01633.g25160, Scf00055.g5820, Scf00133.g10028, Scf00586.g19791, Scf00879.g22444, Scf00343.g15894, Scf00030.g3805, Scf00017.g2416, Scf00041.g4788, Scf00010.g1638, Scf00444.g17787, Scf00160.g11060, ctg21287.g27428, Scf01498.g24941, Scf00114.g9159, Scf00064.g6449, Scf00415.g17268, Scf00816.g21990, Scf00279.g14500, Scf00030.g3753,
Scf00023.g3152, Scf00098.g8371, Scf00059.g6081, Scf01136.g23878, Scf00222.g13052, Scf00066.g6580, Scf00004.g887, Scf00020.g2810, Scf00805.g21913, Scf00337.g15763, Scf01500.g24944, Scf00046.g5177, Scf00532.g19095, Scf00001.g160, Scf00325.g15503, Scf00054.g5760, Scf00103.g8628, Scf00130.g9904, Scf00240.g13546, Scf00209.g12638, Scf00717.g21099, Scf00005.g944, Scf00001.g73, Scf00067.g6642, Scf00015.g2195,
Scf00351.g16049, Scf00349.g15996, Scf00042.g4798, Scf00002.g552, Scf01953.g25522, ctg14205.g26987, Scf00236.g13441, Scf00339.g15794, Scf00200.g12356, Scf00126.g9731, Scf00157.g10928, Scf00377.g16572, Scf00287.g14704, Scf00954.g22930, Scf00986.g23128, ctg56141.g28398, Scf00370.g16414, Scf00209.g12632, Scf00004.g815, Scf00018.g2545, Scf00662.g20588, Scf00243.g13613, Scf00539.g19189, Scf00429.g17520, Scf00555.g19396,
Scf01425.g24785, Scf00363.g16312, Scf00816.g21992, Scf00475.g18278, Scf00007.g1276, ctg15623.g27080, Scf00487.g18484, Scf00141.g10320, Scf00016.g2387, Scf00119.g9400, Scf00258.g13977, Scf00020.g2832, Scf02250.g25740, Scf00535.g19143, Scf00019.g2677, Scf00049.g5417, Scf00170.g11418, Scf00603.g19987, Scf00028.g3624, Scf00051.g5530, Scf00255.g13917, Scf01102.g23728, Scf00022.g3042, Scf01061.g23522, ctg15447.g27073,
Scf01519.g24989, ctg11813.g26774, Scf00358.g16194, Scf00156.g10887, Scf00048.g5305, Scf00063.g6381, Scf01420.g24770, Scf01380.g24657, Scf00057.g5954, Scf00002.g476, Scf01322.g24508, Scf00160.g11024, Scf01048.g23453, Scf00575.g19665, Scf00006.g1182, Scf00007.g1231, Scf00292.g14808, Scf00048.g5307, Scf00264.g14115, Scf00021.g2909, Scf00227.g13165, Scf00687.g20808, Scf00789.g21777, Scf00382.g16665, Scf00367.g16379,
Scf00104.g8651, Scf00083.g7566, Scf00008.g1433, Scf00062.g6325, Scf00488.g18512, Scf00115.g9176, Scf00079.g7298, Scf00966.g23012, Scf01761.g25317, Scf00029.g3697, Scf00645.g20412, Scf00157.g10926, Scf00002.g477, Scf02128.g25671, Scf00002.g510, Scf00399.g16983, Scf00001.g72, Scf00067.g6616, Scf00183.g11748, Scf00230.g13264, Scf00047.g5230, Scf00009.g1485, Scf00921.g22740, Scf00189.g11945, Scf02396.g25830,
Scf00429.g17515, ctg37832.g28023, Scf00110.g8954, Scf00002.g522, Scf00001.g298, Scf00686.g20788, Scf00200.g12341, Scf00112.g9038, Scf00410.g17190, Scf00361.g16275, Scf00012.g1868, Scf00215.g12832, Scf00069.g6752, Scf00264.g14117, Scf00059.g6096, Scf00477.g18295, Scf00574.g19648, Scf00540.g19211, Scf00267.g14189, Scf00238.g13497, Scf00067.g6641, Scf00334.g15697, Scf00028.g3597, Scf00061.g6259, Scf00113.g9128,
Scf00002.g521, Scf00306.g15156, Scf00226.g13146, Scf00098.g8368, Scf00007.g1265, Scf01019.g23290, Scf00242.g13596, Scf00845.g22200, Scf00340.g15827, Scf00116.g9239, Scf00489.g18525, Scf00398.g16965, Scf00248.g13721, Scf00109.g8902, Scf00203.g12432, Scf00423.g17421, Scf01445.g24835, Scf00066.g6585, Scf00192.g12057, Scf01761.g25316, Scf00129.g9835, Scf00163.g11175, Scf00115.g9177, Scf01309.g24471, Scf00234.g13384,
Scf00068.g6682, Scf00066.g6541, Scf00234.g13395, Scf00816.g21991, Scf00040.g4650, Scf00213.g12778, Scf01896.g25468, Scf00073.g6925, Scf00724.g21165, Scf00239.g13535, Scf00111.g8982, Scf00344.g15903, Scf00760.g21505, Scf00166.g11265, Scf00057.g5979, Scf00707.g21013, Scf00816.g21987, Scf00075.g7067, Scf00398.g16975, Scf00046.g5173, Scf00003.g670, Scf01227.g24233, Scf01870.g25437, Scf00340.g15826, Scf00013.g2013,
Scf00422.g17401, Scf00164.g11205, Scf01094.g23685, Scf00140.g10264, Scf00177.g11596, Scf00012.g1870, Scf00166.g11257, Scf00468.g18175, Scf00650.g20468, Scf00800.g21864, Scf00482.g18371, Scf00043.g4914, Scf00318.g15360, Scf00410.g17191, Scf00251.g13799, Scf00164.g11206, Scf00473.g18243, Scf00015.g2238, Scf00021.g2949, Scf00017.g2483, Scf00037.g4449, Scf00891.g22532, Scf00778.g21670, Scf00543.g19270, Scf00010.g1608,
Scf00013.g1945, Scf00202.g12392, Scf00016.g2311, Scf00242.g13588, Scf00031.g3909, Scf00084.g7609, Scf00983.g23111, Scf00045.g5075, Scf00039.g4540, Scf00313.g15258, Scf00408.g17160, Scf00285.g14653, Scf01908.g25479, Scf00329.g15602, Scf00611.g20073, Scf00009.g1512, Scf01258.g24323, Scf00129.g9833, Scf00044.g4996, Scf00541.g19236, Scf00133.g10036, Scf00048.g5297, Scf00604.g20001, Scf00368.g16393, Scf00004.g882,
Scf00005.g963, Scf00013.g2052, Scf00056.g5894, Scf00100.g8442, Scf00387.g16767, Scf00075.g7031, Scf00028.g3528, Scf00007.g1234, Scf01027.g23345, Scf00078.g7248, Scf00001.g236, Scf01233.g24253, Scf00663.g20599, Scf00063.g6380, Scf00004.g906, Scf00234.g13404, Scf00007.g1331, Scf00081.g7428, Scf00629.g20244, Scf00400.g17004, Scf00151.g10710, Scf00105.g8691, Scf00998.g23184, Scf00647.g20430, Scf00161.g11065,
Scf00012.g1895, Scf00001.g38, Scf00230.g13263, Scf00967.g23016, Scf00102.g8547, Scf00343.g15895, Scf01756.g25308, Scf00003.g707, Scf00028.g3546, Scf00163.g11174, ctg39527.g28069, Scf00147.g10536, Scf00275.g14387, Scf00891.g22531, Scf00038.g4505, Scf00111.g8992, Scf00051.g5534, Scf03961.g26341, Scf00326.g15526, Scf00051.g5515, Scf00210.g12661, Scf00682.g20766, Scf00549.g19341, Scf00175.g11550, Scf00007.g1306,
Scf00025.g3289, Scf00028.g3537, Scf00038.g4470, Scf00023.g3151, Scf00359.g16227, Scf00004.g898, ctg13813.g26956, Scf00339.g15791, Scf00968.g23024, Scf00007.g1294, Scf00024.g3226, Scf00156.g10886, Scf00043.g4935, Scf00079.g7281, Scf00423.g17422, Scf00043.g4895, Scf00016.g2392, Scf00586.g19792, Scf00322.g15445, Scf00306.g15153, Scf00033.g4032, Scf00017.g2507, Scf00387.g16764, Scf00079.g7306, Scf00473.g18241,
Scf00103.g8629, Scf00090.g7894, Scf00847.g22223, Scf00053.g5679, Scf01478.g24900, Scf00001.g161, ctg09981.g26590, Scf00109.g8903, Scf00061.g6228, Scf00181.g11713, ctg14946.g27043, Scf00130.g9900, Scf00011.g1710, Scf00640.g20356, Scf00048.g5304, Scf00051.g5533, Scf00352.g16092, Scf01779.g25342, Scf00155.g10839, Scf00288.g14718, Scf00003.g598, Scf00141.g10304, Scf00131.g9943, Scf00308.g15191, Scf01906.g25477,
Scf02053.g25595, Scf00036.g4315, Scf00511.g18828, Scf00582.g19742, Scf00421.g17381, Scf00489.g18526, Scf00330.g15605, Scf02123.g25663, Scf00234.g13383, Scf00068.g6683, Scf00508.g18780, Scf00265.g14149, Scf00538.g19182, Scf00092.g8007, Scf00062.g6292, Scf00013.g2037, Scf00879.g22442, Scf00366.g16355, Scf00051.g5517, Scf02817.g26022, Scf00816.g21988, Scf00549.g19336, Scf00273.g14361, Scf00382.g16663, Scf00001.g219,
Scf00435.g17631, Scf00224.g13100, Scf00110.g8953, Scf00085.g7635, Scf00029.g3691, Scf00196.g12208, Scf00351.g16054, Scf00015.g2239, Scf00064.g6427, Scf00186.g11849, Scf00079.g7289, Scf00242.g13599, Scf00521.g18986, Scf00039.g4615, Scf00721.g21134, Scf00381.g16654, Scf00025.g3305, Scf00104.g8667, Scf00164.g11190, Scf02309.g25778
